Pathway: Cysteine and methionine metabolism - Capnocytophaga cynodegmi
KEGG pathway ccyn00270
Organism: Capnocytophaga cynodegmi (Prokaryotes > Bacteria > Bacteroidota > Capnocytophaga)
Projected from a reference pathway through KEGG orthologs, so not all of it need apply to this organism.
Class: Metabolism > Amino acid metabolism

Cysteine and methionine are sulfur-containing amino acids. Cysteine is synthesized from serine through different pathways in different organism groups. In bacteria and plants, cysteine is converted from serine (via acetylserine) by transfer of hydrogen sulfide. In animals, methionine-derived homocysteine is used as sulfur source and its condensation product with serine (cystathionine) is converted to cysteine. Cysteine is metabolized to pyruvate in multiple routes. Methionine is an essential amino acid, which animals cannot synthesize. In bacteria and plants, methionine is synthesized from aspartate. S-Adenosylmethionine (SAM), synthesized from methionine and ATP, is a methyl group donor in many important transfer reactions including DNA methylation for regulation of gene expression. SAM may also be used to regenerate methionine in the methionine salvage pathway.

Methionine biosynthesis, aspartate => homoserine => methionine (module M00017, partly present):
Step 1: L-Aspartate => 4-Phospho-L-aspartate. ATP + L-Aspartate <=> ADP + 4-Phospho-L-aspartate (R00480, EC 2.7.2.4). Catalysed by aspartate kinase: CGC48_07445; bifunctional aspartokinase / homoserine dehydrogenase 1: CGC48_08625.
Step 2: 4-Phospho-L-aspartate => L-Aspartate 4-semialdehyde. L-Aspartate 4-semialdehyde + Orthophosphate + NADP+ <=> 4-Phospho-L-aspartate + NADPH + H+ (R02291, EC 1.2.1.11). Catalysed by aspartate-semialdehyde dehydrogenase: CGC48_01370.
Step 3: L-Aspartate 4-semialdehyde <=> L-Homoserine. L-Homoserine + NAD+ <=> L-Aspartate 4-semialdehyde + NADH + H+ (R01773, EC 1.1.1.3). Catalysed by bifunctional aspartokinase / homoserine dehydrogenase 1: CGC48_08625. Alternatively: L-Homoserine + NADP+ <=> L-Aspartate 4-semialdehyde + NADPH + H+ (R01775, EC 1.1.1.3). Catalysed by bifunctional aspartokinase / homoserine dehydrogenase 1: CGC48_08625.
Step 4: L-Homoserine <=> O-Succinyl-L-homoserine. Succinyl-CoA + L-Homoserine <=> CoA + O-Succinyl-L-homoserine (R01777, EC 2.3.1.46). Catalysed by homoserine O-acetyltransferase/O-succinyltransferase: CGC48_08620.
Step 5: O-Succinyl-L-homoserine => L-Cystathionine. Reaction R03260. No gene is listed for this step.
Step 6: From the product of step 3: L-Homoserine => O-Phospho-L-homoserine. Reaction R01771. No gene is listed for this step.
Step 7: O-Phospho-L-homoserine => L-Cystathionine. Reaction R13363. No gene is listed for this step.
Step 8: L-Cystathionine => L-Homocysteine. L-Cystathionine + H2O <=> L-Homocysteine + Ammonia + Pyruvate (R01286, EC 4.4.1.13). Catalysed by cysteine-S-conjugate beta-lyase: CGC48_10055.
Step 9: L-Homocysteine => L-Methionine. Reaction R00946 or R04405. No gene is listed for this step.

Methionine degradation (module M00035, partly present):
Step 1: L-Methionine => S-Adenosyl-L-methionine. Orthophosphate + Diphosphate + S-Adenosyl-L-methionine <=> ATP + L-Methionine + H2O (R00177, EC 2.5.1.6). Catalysed by S-adenosylmethionine synthetase: CGC48_00270.
Step 2: S-Adenosyl-L-methionine => S-Adenosyl-L-homocysteine. S-Adenosyl-L-methionine + DNA cytosine <=> S-Adenosyl-L-homocysteine + 5-Methylcytosine in DNA (R04858, EC 2.1.1.37). Catalysed by DNA (cytosine-5)-methyltransferase 1: CGC48_00800.
Step 3: S-Adenosyl-L-homocysteine => L-Homocysteine. Reaction R00192. No gene is listed for this step.
Step 4: L-Serine + L-Homocysteine => L-Cystathionine. L-Serine + L-Homocysteine <=> L-Cystathionine + H2O (R01290, EC 4.2.1.22). Catalysed by cystathionine beta-synthase: CGC48_01945.

Cysteine biosynthesis, methionine => cysteine (module M00609, partly present):
Step 1: L-Methionine => S-Adenosyl-L-methionine. Reaction R00177 (CGC48_00270), as in step 1 of module M00035.
Step 2: S-Adenosyl-L-methionine => S-Adenosyl-L-homocysteine. Reaction R10404. No gene is listed for this step.
Step 3: S-Adenosyl-L-homocysteine => S-Ribosyl-L-homocysteine. S-Adenosyl-L-homocysteine + H2O <=> S-Ribosyl-L-homocysteine + Adenine (R00194, EC 3.2.2.9). Catalysed by adenosylhomocysteine nucleosidase: CGC48_08175.
Step 4: S-Ribosyl-L-homocysteine => L-Homocysteine. S-Ribosyl-L-homocysteine <=> (S)-4,5-Dihydroxypentane-2,3-dione + L-Homocysteine (R01291, EC 4.4.1.21). Catalysed by S-ribosylhomocysteine lyase: CGC48_06700.
Step 5: L-Homocysteine => L-Cystathionine. Reaction R10305. No gene is listed for this step.
Step 6: L-Cystathionine <=> L-Cysteine. Reaction R01001. No gene is listed for this step.

Further reactions:
- S-Adenosylmethioninamine => 5'-Methylthioadenosine. S-Adenosylmethioninamine + Putrescine <=> 5'-Methylthioadenosine + Spermidine (R01920, EC 2.5.1.16). Catalysed by spermidine synthase: CGC48_06415.
- 5'-Methylthioadenosine => 5-Methylthio-D-ribose. 5'-Methylthioadenosine + H2O <=> Adenine + 5-Methylthio-D-ribose (R01401, EC 3.2.2.9). Catalysed by adenosylhomocysteine nucleosidase: CGC48_08175.
- Methanethiol => L-Methionine. O-Acetyl-L-homoserine + Methanethiol <=> L-Methionine + Acetate (R00651, EC 2.5.1.49). Catalysed by O-acetylhomoserine (thiol)-lyase: CGC48_08615.
- L-Homoserine => O-Acetyl-L-homoserine. Acetyl-CoA + L-Homoserine <=> CoA + O-Acetyl-L-homoserine (R01776, EC 2.3.1.31). Catalysed by homoserine O-acetyltransferase/O-succinyltransferase: CGC48_08620.
- O-Acetyl-L-homoserine => L-Homocysteine. O-Acetyl-L-homoserine + Hydrogen sulfide <=> L-Homocysteine + Acetate (R01287, EC 2.5.1.49). Catalysed by O-acetylhomoserine (thiol)-lyase: CGC48_08615.
- O-Acetyl-L-homoserine => L-Homocysteine. O-Acetyl-L-homoserine + Thiosulfate + Thioredoxin + H+ <=> L-Homocysteine + Sulfite + Thioredoxin disulfide + Acetate (R02026). Catalysed by O-acetylhomoserine (thiol)-lyase: CGC48_08615.
- 2-Oxobutanoate <=> (S)-2-Aminobutanoate. (S)-2-Aminobutanoate + 2-Oxoglutarate <=> 2-Oxobutanoate + L-Glutamate (R10991, EC 2.6.1.42). Catalysed by branched-chain amino acid aminotransferase: CGC48_00660, CGC48_03300.
- L-Cysteine <=> Pyruvate. L-Cysteine + H2O <=> Hydrogen sulfide + Pyruvate + Ammonia (R00782, EC 4.4.1.13). Catalysed by cysteine-S-conjugate beta-lyase: CGC48_10055.
- 3-Sulfino-L-alanine => 3-Sulfinylpyruvate. 3-Sulfino-L-alanine + 2-Oxoglutarate <=> 3-Sulfinylpyruvate + L-Glutamate (R02619, EC 2.6.1.1). Catalysed by aspartate aminotransferase: CGC48_00150, CGC48_09375.
- L-Cysteine <=> Mercaptopyruvate. L-Cysteine + 2-Oxoglutarate <=> Mercaptopyruvate + Glutamate (R00896, EC 2.6.1.1). Catalysed by aspartate aminotransferase: CGC48_00150, CGC48_09375.
- L-Cysteate <=> 3-Sulfopyruvate. L-Cysteate + 2-Oxoglutarate <=> 3-Sulfopyruvate + L-Glutamate (R02433, EC 2.6.1.1). Catalysed by aspartate aminotransferase: CGC48_00150, CGC48_09375.
- L-Cystine => Thiocysteine. L-Cystine + H2O <=> Pyruvate + Ammonia + Thiocysteine (R02408, EC 4.4.1.13). Catalysed by cysteine-S-conjugate beta-lyase: CGC48_10055.
- L-Serine => Dehydroalanine. L-Serine <=> Dehydroalanine + H2O (R00590, EC 4.3.1.17). Catalysed by L-serine dehydratase: CGC48_10090.
- O-Phospho-L-serine <=> 3-Phosphonooxypyruvate. O-Phospho-L-serine + 2-Oxoglutarate <=> 3-Phosphonooxypyruvate + L-Glutamate (R04173, EC 2.6.1.52). Catalysed by phosphoserine aminotransferase: CGC48_08880.
- 3-Phosphonooxypyruvate <=> 3-Phospho-D-glycerate. 3-Phospho-D-glycerate + NAD+ <=> 3-Phosphonooxypyruvate + NADH + H+ (R01513, EC 1.1.1.95). Catalysed by D-3-phosphoglycerate dehydrogenase / 2-oxoglutarate reductase: CGC48_01815, CGC48_06390.
- 1-Aminocyclopropane-1-carboxylate => 2-Oxobutanoate. 1-Aminocyclopropane-1-carboxylate + H2O <=> 2-Oxobutanoate + Ammonia (R00997, EC 3.5.99.7). Catalysed by 1-aminocyclopropane-1-carboxylate deaminase: CGC48_09700.
- L-Methionine S-oxide => L-Methionine. L-Methionine + Thioredoxin disulfide + H2O <=> L-Methionine S-oxide + Thioredoxin (R02025, EC 1.8.4.14). Catalysed by L-methionine (R)-S-oxide reductase: CGC48_08540.
- (2R)-3-Sulfolactate <=> 3-Sulfopyruvate. (2R)-3-Sulfolactate + NAD+ <=> 3-Sulfopyruvate + NADH + H+ (R07136, EC 1.1.1.37). Catalysed by malate dehydrogenase: mdh (CGC48_08680).

Compounds on the reference map, across all species:
S-Adenosyl-L-methionine; S-Adenosyl-L-homocysteine; Pyruvate; L-Alanine; L-Aspartate; Glutathione; Sulfate; L-Serine; L-Methionine; Sulfite; L-Cysteine; 2-Oxobutanoate; L-Homocysteine; 5'-Methylthioadenosine; 3-Phospho-D-glycerate; L-Homoserine; Hydrogen sulfide; Methanethiol; L-Aspartate 4-semialdehyde; L-Cystine; L-Cysteate; 3-Sulfino-L-alanine; D-Cysteine; Mercaptopyruvate; O-Acetyl-L-serine; O-Phospho-L-serine; O-Acetyl-L-homoserine; O-Succinyl-L-homoserine; S-Adenosylmethioninamine; 4-Methylthio-2-oxobutanoic acid; 1-Aminocyclopropane-1-carboxylate; L-Homocystine; Thiocysteine; Dehydroalanine; L-Cystathionine; (S)-2-Aminobutanoate; L-Methionine S-oxide; 4-Phospho-L-aspartate; 5-Methylthio-D-ribose; N-Formylmethionine; 3-Phosphonooxypyruvate; S-Inosyl-L-homocysteine; S-Ribosyl-L-homocysteine; S-Methyl-5-thio-D-ribose 1-phosphate; S-Methyl-5-thio-D-ribulose 1-phosphate; Nicotianamine; Aminoacyl-L-methionine; S-Glutathionyl-L-cysteine; 3-Sulfinylpyruvate; 3-Sulfopyruvate; 3-Mercaptolactate; S-Sulfo-L-cysteine; Ethylene; 3-(Methylthio)propanoate; Sulfur dioxide; 1-Deoxy-D-xylulose 5-phosphate; HSO3-; (S)-3-Sulfolactate; (2R)-3-Sulfolactate; 1,2-Dihydroxy-5-(methylthio)pent-1-en-3-one; 2,3-Diketo-5-methylthiopentyl-1-phosphate; 2-Hydroxy-3-keto-5-methylthiopentenyl-1-phosphate; N-Acyl-L-homoserine lactone; 5'-S-Methyl-5'-thioinosine; gamma-L-Glutamyl-L-2-aminobutyrate; Ophthalmate; S-Methyl-1-thio-D-xylulose 5-phosphate

Related pathways:
- Glycolysis / Gluconeogenesis; Alanine, aspartate and glutamate metabolism; Glycine, serine and threonine metabolism; Valine, leucine and isoleucine biosynthesis; Taurine and hypotaurine metabolism; Glutathione metabolism; Pyruvate metabolism; Propanoate metabolism; Pantothenate and CoA biosynthesis; Terpenoid backbone biosynthesis; Sulfur metabolism
